Protein biosynthesis > organelle machinery > plastidial ribosome > small ribosomal subunit proteome > component psRPS2
Triticum dicoccoides, MapMan bin assignment (PLAZA 5.0)

Identifier: 17.7.2.2.2
Parent bin: Protein biosynthesis > organelle machinery > plastidial ribosome > small ribosomal subunit proteome

Genes assigned to this bin (2):
- TRIDC1BG067090
- TRIDC3AG016040
